Organism: Paraoerskovia marina. Proteins placed by automatic annotation (unreviewed entries).

Member: thymidylate synthase (EC 2.1.1.45). Genes: thyA (SAMN04489860_1036, A0A1H1QB42)
  dUMP + (6R)-5,10-methylene-5,6,7,8-tetrahydrofolate = 7,8-dihydrofolate + dTMP [RHEA:12104]

Pathway: dTTP biosynthesis (pyrimidine metabolism) in Paraoerskovia marina.
